DNA replication - Candidatus Blochmanniella floridana
KEGG pathway bfl03030
Organism: Candidatus Blochmanniella floridana (Prokaryotes > Bacteria > Enterobacteria > Blochmanniella)
The steps and any description are KEGG's general ones. This genome's genes are matched to them by orthology.
Class: Genetic Information Processing > Replication and repair

## Genes
  dnaQ (Bfl225): DNA polymerase III epsilon subunit [K02342; EC 2.7.7.7]
  dnaE (Bfl286): DNA polymerase III, alpha chain [K02337; EC 2.7.7.7]
  dnaX (Bfl301): DNA polymerase III subunit gamma [K02343; EC 2.7.7.7]
  holB (Bfl400): DNA polymerase III, delta prime subunit [K02341; EC 2.7.7.7]
  holA (Bfl311): DNA polymerase III, delta subunit [K02340; EC 2.7.7.7]
  holD (Bfl110): DNA polymerase III, psi subunit [K02344; EC 2.7.7.7]
  holC (Bfl034): DNA polymerase III, chi subunit [K02339; EC 2.7.7.7]
  dnaN (Bfl016): DNA polymerase III beta-subunit [K02338; EC 2.7.7.7]
  dnaB (Bfl027): replicative DNA helicase [K02314; EC 5.6.2.3]
  dnaG (Bfl057): DNA primase [K02316; EC 2.7.7.101]
  ssb (Bfl028): single-strand DNA-binding protein [K03111]
  rnhA (Bfl224): ribonuclease H [K03469; EC 3.1.26.4]
  rnhB (Bfl285): ribonuclease HII [K03470; EC 3.1.26.4]
  polA (Bfl619): DNA polymerase I [K02335; EC 2.7.7.7]
  lig (Bfl507): DNA ligase [K01972; EC 6.5.1.2]
